D-ribose degradation in Bipolaris zeicola 26-R-13

Class: Carbohydrate metabolism. Proteins placed by automatic annotation (unreviewed entries).

Sub-pathway: D-ribose 5-phosphate from beta-D-ribopyranose
Step 2 of 2: ribokinase (EC 2.7.1.15). Genes: COCCADRAFT_28305 (W6XZX9)
  D-ribose + ATP = D-ribose 5-phosphate + ADP + H(+) [RHEA:13697]
